A KEGG organism pathway
Organism: Epinephelus lanceolatus (giant grouper) (Eukaryotes > Animals > Fishes > other Teleostei)
Derived from the reference map by orthology, which does not show that the pathway is active here.

## Interactions and regulation (reference wiring, genes placed by orthology)
* L-Glutamate is linked to grm1b group (grm1b, grm1a, grm5b, grm5a), grm2a group (grm2a, grm2b, grm3, grm6b, grm6a, grm7, grm8a, grm8b, 117257486 [GRM4], 117258649 [GRM4], 117258332 [GRM7]), grin3a group (grin3a, grin3bb, grin3ba, grin1b, grin1a, grin2aa, grin2bb, grin2ba, grin2ca, grin2da, grin2db, 117246681 [GRIN2C]), gria1a group (gria1a, gria2b, gria3b, gria3a, gria4a, gria4b, 117269255 [GRIA1], 117255943 [GRIA2]), grik1a group (grik1a, grik2, grik3, grik4, grik5, 117260215 [GRIK1], 117270700 [GRIK2], 117263687 [GRIK5]) and slc1a1 group (slc1a1, slc1a2a, slc1a2b, slc1a9, slc1a3a, slc1a6, slc1a7b, slc1a8a, slc1a8b, slc1a7a, 117269356 [SLC1A3], 117272159 [SLC1A6]) (relation type not given).
* grm1b group activates 117252448 [GNAQ]/117269641 [GNAQ] and gnas/117257069 [GNAS].
* 117252448 [GNAQ]/117269641 [GNAQ] activates plcb3 group (plcb3, plcb2, plcb1l, plcb4b, 117247302 [PLCB]).
* plcb3 group is linked to prkcaa group (prkcaa, prkcab, prkcbb, prkcg, 117254945 [PRKCB]) via Diacylglycerol.
* gnas/117257069 [GNAS] activates adcy2b group (adcy2b, adcy2a, adcy3a, adcy3b, adcy5, adcy6b, adcy7, adcy8, adcy9a, adcy9b, 117254244 [ADCY1], 117272452 [ADCY1], 117258226 [ADCY6], 117250016 [ADCY8], si:dkey-206f10.1).
* adcy2b group is linked to prkacba group (prkacba, prkacab, prkacaa, prkacbb) via 3',5'-Cyclic AMP.
* grm2a group activates gnb5a group (gnb5a, gnb5b, gnai1, gnai2b, gnai3, gnao1b, gnao1a, gnb1b, gnb1a, gnb2, gnb3b, gnb3a, gng3, gng4, gng7, gng10, gngt1, gngt2b, gng13a, gng13b, gng2, gng12b, gng12a, gng8, 117257011 [GNAI], 117262337 [GNAI], 117250861 [GNG5], 117253964 [GNG5], 117271607 [GNG5], si:ch211-286b5.5, 117267994 [GNG12], 117253744 [GNB4]).
* gnb5a group inhibits adcy2a group (adcy2b, adcy2a, adcy3a, adcy3b, adcy5, adcy6b, adcy7, adcy8, adcy9a, adcy9b, gabrr3a, gabrr2a, 117254244 [ADCY1], 117272452 [ADCY1], 117258226 [ADCY6], 117250016 [ADCY8], si:dkey-206f10.1, 117264527 [GABRR], 117266694 [GABRR], 117270347 [GABRR], 117270969 [GABRR]).
* Calcium cation/Sodium cation is linked to grin3a group (relation type not given).
* Sodium cation is linked to gria1a group (relation type not given).
* L-Adrenaline/L-Noradrenaline is linked to adra1d group (adra1d, adra1aa, adra1ab, 117260654 [ADRA1B], 117270361 [ADRA1B]), adrb1/adrb2a/adrb2b, adra2a group (adra2a, adra2b, adra2c, adra2db, 117248723 [ADRA2A], 117269430 [ADRA2B], 117252436 [ADRA2C], 117272884 [ADRA2C]) and slc6a2 (relation type not given).
* adra1d group activates gna11b group (gna11b, 117253564 [GNA11], 117252448 [GNAQ], 117269641 [GNAQ]).
* gna11b group activates plcb3 group.
* adra2a group activates gnb5a group.
* gnb5a group inhibits adcy2b group.
* adrb1/adrb2a/adrb2b activates gnas/117257069 [GNAS].
* L-Adrenaline/L-Noradrenaline is linked to slc18a2/slc18a1/117268316 [SLC18A1_2] (relation type not given).
* Sodium cation/Calcium cation is linked to grik1a group (relation type not given).
* L-Glutamate is linked to slc17a6b group (slc17a6b, slc17a6a, slc17a8, slc17a7a, 117246752 [SLC17A6_7_8]) (relation type not given).
* Histamine is linked to hrh1, hrh2b/hrh2a and 117254086 [HRH3]/117264082 [HRH3] (relation type not given).
* 117254086 [HRH3]/117264082 [HRH3] activates gnb5a group.
* hrh2b/hrh2a activates gnas/117257069 [GNAS].
* hrh1 activates gna11b group.
* Histamine is linked to slc18a2/slc18a1/117268316 [SLC18A1_2] (relation type not given).
* 4-Aminobutanoate is linked to gabbr1b group (gabbr1b, gabbr2, gabbr1a, 117266359 [GABBR]), gabrr3a group (gabrr3a, gabrr2a, gabra5, gabra4, gabra6a, gabra2b, gabra2a, gabra1, gabra3, gabra6b, gabrb3, gabrb2a, gabrb1, gabrb2b, gabrd, gabrg3, gabrg2, gabrg1, gabrzb, gabrp, gabrb4, 117264527 [GABRR], 117266694 [GABRR], 117270347 [GABRR], 117270969 [GABRR], 117249785 [GABRA], 117249783 [GABRB], 117250239 [GABRG]) and slc6a1l group (slc6a1l, slc6a1b, slc6a1a, slc6a11b, slc6a11a, slc6a13, 117259226 [SLC6A12], 117259828 [SLC6A12], 117260160 [SLC6A12], 117261434 [SLC6A12], 117272022 [SLC6A12], 117272154 [SLC6A12], 117249384 [SLC6A13], 117249515 [SLC6A13], 117250136 [SLC6A13], 117257127 [SLC6A13], 117272080 [SLC6A13], 117272123 [SLC6A13], 117272185 [SLC6A13], 117272186 [SLC6A13]) (relation type not given).
* gabbr1b group activates gnb5a group.
* Glycine is linked to glra1 group (glra1, glrbb, glra3, 117254873 [GLRB]) and slc6a5/slc6a9 (relation type not given).
* Cl- is linked to glra1 group (relation type not given).
* 4-Aminobutanoate is linked to slc32a1/117258616 [SLC32A]/117271278 [SLC32A] (relation type not given).
* ATP/ADP/UTP is linked to p2ry1 group (p2ry1, p2ry2.1, p2ry4, p2ry6, 117250888 [P2RY1], 117257381 [P2RY1], 117258025 [P2RY1], 117258690 [P2RY1], 117258691 [P2RY1], 117258692 [P2RY1], 117258771 [P2RY1], 117258831 [P2RY1], 117258833 [P2RY1], 117261802 [P2RY1], si:dkey-6n21.13) (relation type not given).
* p2ry1 group activates gna11b group.
* Acetylcholine is linked to chrm3b group (chrm3b, chrm3a, chrm5a, chrm5b), chrm2a group (chrm2a, chrm4a, chrm4b, 117262028 [CHRM2]) and chrna3 group (chrna3, chrna4b, chrna8, chrna11, chrna7a, chrnb5a, chrnb2, chrnb4, chrna6, 117261107 [CHRNA7], 117262630 [CHRNA7], 117263394 [CHRNA7], 117265585 [CHRNA7], 117260595 [CHRNB2], 117261485 [CHRNA6]) (relation type not given).
* chrm2a group activates gnb5a group.
* chrm3b group activates gna11b group.
* Glycine is linked to slc32a1/117258616 [SLC32A]/117271278 [SLC32A] (relation type not given).
* ADP/UDP-glucose is linked to p2ry12 group (p2ry12, 117259200 [P2RY13], 117259201 [P2RY13], 117259812 [P2RY13], 117254644 [P2RY14], 117259077 [P2RY14], 117260190 [P2RY14]) (relation type not given).
* p2ry12 group activates gnb5a group.
* ATP is linked to p2rx2 group (p2rx2, p2rx1, p2rx3b, p2rx3a, p2rx4b, p2rx5, 117259081 [P2RX5]) (relation type not given).
* ATP is linked to adora1b group (adora1b, 117256385 [ADORA1], 117256656 [ADORA1], 117257406 [ADORA1], 117257914 [ADORA1], 117267075 [ADORA3]) (relation type not given).
* adora1b group activates gnas/117257069 [GNAS].
* Adenosine is linked to adora2aa/adora2ab/adora2b (relation type not given).
* adora2aa/adora2ab/adora2b activates gnb5a group.
* Sodium cation/Calcium cation is linked to p2rx2 group (relation type not given).
* ache/117249433 [ACHE] is linked to chatb/chata via Choline.
* chatb/chata is linked to slc18a3b/slc18a3a via Acetylcholine.
* Sodium cation/Calcium cation is linked to chrna3 group (relation type not given).
* 117249986 [POMC]/117264099 [POMC]/117270585 [POMC] activates mc4r.
* mc4r activates gnas/117257069 [GNAS].
* ATP is linked to slc17a9b/117257846 [SLC17A9] (relation type not given).
* Dopamine is linked to drd1a/drd1b/117255140 [DRD1], drd5a/117247637 [DRD5]/117248687 [DRD5], drd2a group (drd2a, drd2l, drd3, drd4-rs, drd4b, drd4a, 117258098 [DRD2], 117250345 [DRD4]) and slc6a3 (relation type not given).
* drd1a/drd1b/117255140 [DRD1] activates 117252448 [GNAQ]/117269641 [GNAQ].
* drd2a group activates gnb5a group.
* gnb5a group inhibits adcy5.
* drd5a/117247637 [DRD5]/117248687 [DRD5] activates gnal2 group (gnal2, gnas, 117265048 [GNAL], 117257069 [GNAS]).
* gnal2 group activates adcy5.
* adcy5 is linked to prkacba group via 3',5'-Cyclic AMP.
* Dopamine is linked to slc18a2/slc18a1/117268316 [SLC18A1_2] (relation type not given).
* agrp/asip2b inhibits mc4r.
* 117249986 [POMC]/117264099 [POMC]/117270585 [POMC] activates ogfrl1 group (ogfrl1, ogfr, oprd1a, oprd1b, oprk1, oprl1, oprm1, 117256618 [OGFR], 117264352 [OPRK1]).
* ogfrl1 group activates gnb5a group.
* pdyn activates ogfrl1 group.
* 117271593 [PENK] activates ogfrl1 group.
* pnoca/pnocb activates ogfrl1 group.
* tac1/117247511 [TAC4] activates tacr1a/tacr1b.
* tacr1a/tacr1b activates gna11b group.
* Serotonin is linked to htr2cl1/htr2aa/htr2b, htr4 group (htr4, htr6, htr7c, 117256029 [HTR4], si:dkey-247m21.3, 117247960 [HTR7], 117247961 [HTR7]), htr1fa group (htr1fa, htr1aa, htr1d, htr1b, htr1ab, htr1e, htr5ab), htr3a group (htr3a, htr3b, 117246720 [HTR3], 117246982 [HTR3], 117247538 [HTR3], 117247539 [HTR3], 117247540 [HTR3], 117247542 [HTR3], 117247547 [HTR3], 117247622 [HTR3], 117247635 [HTR3], 117254003 [HTR3], 117254004 [HTR3], 117254005 [HTR3], 117254040 [HTR3], 117254041 [HTR3], 117254042 [HTR3], 117254043 [HTR3], 117254044 [HTR3], 117254045 [HTR3], 117254046 [HTR3], 117254297 [HTR3], 117265068 [HTR3], 117268039 [HTR3], 117268678 [HTR3]) and slc6a4b/slc6a4a (relation type not given).
* htr1fa group activates gnb5a group.
* htr4 group activates gnas/117257069 [GNAS].
* htr2cl1/htr2aa/htr2b activates gna11b group.
* tac1 activates tacr2.
* tacr2 activates gna11b group.
* tac3a activates tacr3l/tacr3a.
* tacr3l/tacr3a activates gna11b group.
* Sodium cation is linked to htr3a group (relation type not given).
* Serotonin is linked to slc18a2/slc18a1/117268316 [SLC18A1_2] (relation type not given).

## Genes
* ache (117245775): acetylcholinesterase [K01049; EC 3.1.1.7]
* plcb3 (117245782): 1-phosphatidylinositol 4,5-bisphosphate phosphodiesterase beta-3 [K05858; EC 3.1.4.11]
* hrh2b (117246020): histamine receptor H2b [K04150]
* slc1a1 (117246147): excitatory amino acid transporter 3 isoform X1 [K05612]
* htr2cl1 (117246265): 5-hydroxytryptamine (serotonin) receptor 2C, G protein-coupled-like 1 [K04157]
* si:dkey-6n21.13 (117246416): P2Y purinoceptor 3 [K04271]
* 117246681: glutamate receptor ionotropic, NMDA 2C [K05211]
* chatb (117246700): choline O-acetyltransferase [K00623; EC 2.3.1.6]
* 117246720: 5-hydroxytryptamine receptor 3 [K04819]
* 117246752: vesicular glutamate transporter 1-like [K12302]
* slc18a3b (117246878): probable vesicular acetylcholine transporter-B [K14636]
* adrb1 (117246910): beta-1 adrenergic receptor [K04141]
* 117246969: high-affinity choline transporter 1-like [K14387]
* 117246982: 5-hydroxytryptamine receptor 3 [K04819]
* gnb2 (117247128): guanine nucleotide-binding protein G(I)/G(S)/G(T) subunit beta-2 [K04537]
* p2rx1 (117247260): P2X purinoceptor 1 isoform X1 [K05215]
* 117247302: phosphatidylinositol phospholipase C, beta [K05858; EC 3.1.4.11]
* gabrr3a (117247439): gamma-aminobutyric acid receptor subunit rho-3a isoform X1 [K05190]
* chrm3b (117247471): muscarinic acetylcholine receptor M3 [K04131]
* 117247511: tachykinin 4 [K05241]
* 117247538: 5-hydroxytryptamine receptor 3 [K04819]
* 117247539: 5-hydroxytryptamine receptor 3 [K04819]
* 117247540: 5-hydroxytryptamine receptor 3 [K04819]
* 117247542: 5-hydroxytryptamine receptor 3 [K04819]
* 117247547: 5-hydroxytryptamine receptor 3 [K04819]
* gngt2b (117247562): guanine nucleotide-binding protein G(I)/G(S)/G(O) subunit gamma-T2b [K04549]
* 117247622: 5-hydroxytryptamine receptor 3 [K04819]
* 117247635: 5-hydroxytryptamine receptor 3 [K04819]
* 117247637: D(5)-like dopamine receptor [K05840]
* gng4 (117247870): guanine nucleotide-binding protein G(I)/G(S)/G(O) subunit gamma-4 [K04541]
* ogfrl1 (117247916): opioid growth factor receptor-like protein 1 [K27951]
* slc18a3a (117247947): probable vesicular acetylcholine transporter-A [K14636]
* 117247960: 5-hydroxytryptamine receptor 7-like [K04163]
* 117247961: 5-hydroxytryptamine receptor 7 [K04163]
* 117248120: solute carrier family 5 (high affinity choline transporter), member 7 [K14387]
* chrm3a (117248160): muscarinic acetylcholine receptor M3 [K04131]
* slc18a2 (117248398): synaptic vesicular amine transporter [K08155]
* oprm1 (117248513): mu-type opioid receptor [K04215]
* 117248687: D(1)-like dopamine receptor [K05840]
* 117248700: high-affinity choline transporter 1 [K14387]
* 117248723: alpha-2A adrenergic receptor-like [K04138]
* 117248754: high-affinity choline transporter 1-like isoform X1 [K14387]
* gabrzb (117248757): gamma-aminobutyric acid receptor subunit pi [K05189]
* chata (117248790): choline O-acetyltransferase isoform X1 [K00623; EC 2.3.1.6]
* 117248918: solute carrier family 5 (high affinity choline transporter), member 7 [K14387]
* chrna3 (117248993): neuronal acetylcholine receptor subunit alpha-3 [K04805]
* chrm2a (117249107): muscarinic acetylcholine receptor M2a [K04130]
* gnai1 (117249363): guanine nucleotide-binding protein G(i) subunit alpha-1 [K04630]
* 117249384: sodium- and chloride-dependent betaine transporter-like [K05046]
* slc6a1l (117249385): sodium- and chloride-dependent GABA transporter 1 [K05034]
* drd4-rs (117249428): dopamine receptor D4 related sequence [K04147]
* 117249433: acetylcholinesterase [K01049; EC 3.1.1.7]
* grm8a (117249487): glutamate receptor, metabotropic 8a isoform X1 [K04610]
* 117249515: sodium- and chloride-dependent GABA transporter 2-like isoform X1 [K05046]
* 117249719: solute carrier family 5 (high affinity choline transporter), member 7 [K14387]
* 117249720: high-affinity choline transporter 1-like [K14387]
* 117249783: gamma-aminobutyric acid receptor subunit beta [K05181]
* 117249785: gamma-aminobutyric acid receptor subunit alpha [K05175]
* 117249801: high-affinity choline transporter 1-like [K14387]
* chrm4a (117249879): muscarinic acetylcholine receptor M4 [K04132]
* 117249986: proopiomelanocortin [K05228]
* 117250016: adenylate cyclase 8 [K08048; EC 4.6.1.1]
* 117250136: sodium- and chloride-dependent GABA transporter 2-like isoform X2 [K05046]
* 117250207: high-affinity choline transporter 1-like [K14387]
* 117250239: gamma-aminobutyric acid receptor subunit gamma [K05186]
* 117250345: dopamine receptor D4 [K04147]
* 117250356: high-affinity choline transporter 1-like [K14387]
* 117250357: solute carrier family 5 (high affinity choline transporter), member 7 [K14387]
* 117250861: guanine nucleotide-binding protein G(I)/G(S)/G(O) subunit gamma-5-like [K04542]
* 117250888: P2Y purinoceptor 1-like [K04270]
* htr2aa (117251058): 5-hydroxytryptamine receptor 2A [K04157]
* htr1fa (117251125): 5-hydroxytryptamine receptor 1F [K04153]
* pnoca (117251142): prepronociceptin [K25696]
* chrnb4 (117251213): neuronal acetylcholine receptor subunit beta-4 [K04815]
* adcy5 (117251312): adenylate cyclase type 5 isoform X1 [K08045; EC 4.6.1.1]
* 117251643: solute carrier family 5 (high affinity choline transporter), member 7 [K14387]
* tacr1a (117252139): tachykinin receptor 1a [K04222]
* drd4b (117252208): dopamine receptor D4b [K04147]
* slc6a4b (117252277): solute carrier family 6 member 4b [K05037]
* htr7c (117252327): 5-hydroxytryptamine receptor 7 [K04163]
* htr1aa (117252355): 5-hydroxytryptamine (serotonin) receptor 1A a [K04153]
* adra1aa (117252356): adrenoceptor alpha 1Aa [K04135]
* adora2aa (117252381): adenosine A2a receptor a [K04266]
* 117252436: alpha-2Db adrenergic receptor-like [K04140]
* 117252448: guanine nucleotide-binding protein G(q) subunit alpha [K04634]
* slc18a1 (117252566): chromaffin granule amine transporter [K08155]
* grin1b (117252569): glutamate receptor ionotropic, NMDA 1b [K05208]
* gnao1b (117252760): guanine nucleotide binding protein (G protein), alpha activating activity polypeptide O, b [K04534]
* slc1a3a (117252859): solute carrier family 1 member 3a [K05614]
* p2rx2 (117253027): P2X purinoceptor 2 [K05216]
* adcy7 (117253092): adenylate cyclase type 7 isoform X1 [K08047; EC 4.6.1.1]
* p2rx4b (117253110): P2X purinoceptor 4b [K05218]
* adra2b (117253207): alpha-2B adrenergic receptor [K04139]
* gng12b (117253291): guanine nucleotide-binding protein G(I)/G(S)/G(O) subunit gamma-7 [K04347]
* glra1 (117253309): glycine receptor subunit alphaZ1 isoform X1 [K05193]
* 117253564: guanine nucleotide-binding protein G(q) subunit alpha isoform X1 [K04635]
* slc1a7b (117253586): solute carrier family 1 member 7b [K05618]
* gabrg3 (117253632): gamma-aminobutyric acid receptor subunit gamma [K05186]
* 117253744: guanine nucleotide-binding protein subunit beta-4 [K04538]
* gabrb3 (117253765): gamma-aminobutyric acid receptor subunit beta-3 isoform X1 [K05181]
* gabra5 (117253766): gamma-aminobutyric acid receptor subunit alpha-5 [K05175]
* slc1a8a (117253831): excitatory amino acid transporter 5 [K05618]
* 117253964: guanine nucleotide-binding protein G(I)/G(S)/G(O) subunit gamma-5 [K04542]
* 117254003: 5-hydroxytryptamine receptor 3 [K04819]
* 117254004: 5-hydroxytryptamine receptor 3 [K04819]
* 117254005: 5-hydroxytryptamine receptor 3 [K04819]
* 117254040: 5-hydroxytryptamine receptor 3 [K04819]
* 117254041: 5-hydroxytryptamine receptor 3 [K04819]
* 117254042: 5-hydroxytryptamine receptor 3 [K04819]
* 117254043: 5-hydroxytryptamine receptor 3 [K04819]
* 117254044: 5-hydroxytryptamine receptor 3 [K04819]
* 117254045: 5-hydroxytryptamine receptor 3 [K04819]
* 117254046: 5-hydroxytryptamine receptor 3 [K04819]
* grin3bb (117254075): glutamate receptor ionotropic, NMDA 3B [K05214]
* 117254086: histamine H3 receptor [K04151]
* htr2b (117254159): 5-hydroxytryptamine receptor 2B [K04157]
* 117254244: adenylate cyclase 1 [K08041; EC 4.6.1.1]
* 117254297: 5-hydroxytryptamine receptor 3 [K04819]
* prkacba (117254444): protein kinase, cAMP-dependent, catalytic, beta a isoform X1 [K04345; EC 2.7.11.11]
* slc1a6 (117254479): excitatory amino acid transporter 4 [K05617]
* 117254644: P2Y purinoceptor 14-like [K04299]
* si:ch211-286b5.5 (117254745): guanine nucleotide-binding protein G(I)/G(S)/G(O) subunit gamma-10 [K04545]
* 117254873: glycine receptor beta [K05196]
* chrnb5a (117254889): neuronal acetylcholine receptor subunit beta-2 [K04813]
* adra2a (117254906): alpha-2A adrenergic receptor [K04138]
* 117254945: protein kinase C beta type-like isoform X1 [K19662; EC 2.7.11.13]
* adra2c (117254990): alpha-2C adrenergic receptor [K04140]
* adra1d (117255024): alpha-1D adrenergic receptor [K04137]
* tacr2 (117255112): substance-K receptor [K04223]
* adcy9a (117255130): adenylate cyclase type 9 isoform X1 [K08049; EC 4.6.1.1]
* 117255140: D(1) dopamine receptor-like [K04144]
* glra3 (117255184): glycine receptor subunit alpha-3 [K05195]
* slc6a5 (117255275): sodium- and chloride-dependent glycine transporter 2 isoform X1 [K05038]
* prkacab (117255397): cAMP-dependent protein kinase catalytic subunit alpha [K04345; EC 2.7.11.11]
* prkcaa (117255414): protein kinase C, alpha, a isoform X1 [K02677; EC 2.7.11.13]
* grin2bb (117255465): glutamate receptor, ionotropic, N-methyl D-aspartate 2B, genome duplicate b isoform X1 [K05210]
* chrna8 (117255589): neuronal acetylcholine receptor subunit alpha-7 isoform X1 [K04809]
* 117255744: high affinity choline transporter 1-like isoform X1 [K14387]
* tacr3l (117255767): tachykinin receptor 3-like [K04224]
* p2rx3b (117255805): P2X purinoceptor 3b [K05217]
* tacr3a (117255814): tachykinin receptor 3a [K04224]
* chrna6 (117255824): neuronal acetylcholine receptor subunit alpha-6 [K04808]
* 117255842: high-affinity choline transporter 1-like isoform X1 [K14387]
* 117255941: high-affinity choline transporter 1-like [K14387]
* 117255943: glutamate receptor 2 [K05198]
* 117256029: 5-hydroxytryptamine receptor 4 [K04160]
* gng13a (117256064): guanine nucleotide-binding protein G(I)/G(S)/G(O) subunit gamma-13 [K04547]
* slc32a1 (117256221): vesicular inhibitory amino acid transporter [K15015]
* 117256385: adenosine receptor A1-like [K04265]
* slc6a11a (117256394): solute carrier family 6 member 11a [K05045]
* 117256618: opioid growth factor receptor-like [K27951]
* drd5a (117256628): D(1B) dopamine receptor [K05840]
* 117256656: adenosine receptor A1-like [K04265]
* grm6b (117256884): glutamate receptor, metabotropic 6b [K04608]
* slc1a2a (117256915): excitatory amino acid transporter 2a [K05613]
* 117256933: high-affinity choline transporter 1-like [K14387]
* gnb1b (117256978): guanine nucleotide binding protein (G protein), beta polypeptide 1b [K04536]
* grm7 (117257002): metabotropic glutamate receptor 7 isoform X1 [K04609]
* 117257011: guanine nucleotide-binding protein G(i) subunit alpha-2 [K04630]
* 117257069: guanine nucleotide-binding protein G(s) subunit alpha-like [K04632]
* 117257127: sodium- and chloride-dependent GABA transporter 2-like isoform X1 [K05046]
* slc6a11b (117257143): sodium- and chloride-dependent GABA transporter 3 [K05044]
* slc6a1b (117257144): sodium- and chloride-dependent GABA transporter 1b [K05034]
* gnai2b (117257351): guanine nucleotide-binding protein G(i) subunit alpha-2b [K04630]
* slc17a6b (117257370): vesicular glutamate transporter 2.1 [K12302]
* 117257381: P2Y purinoceptor 1-like [K04270]
* grm2a (117257399): glutamate receptor, metabotropic 2a [K04605]
* 117257406: adenosine receptor A1 [K04265]
* hrh1 (117257421): histamine H1 receptor [K04149]
* 117257486: metabotropic glutamate receptor 4-like [K04607]
* grm2b (117257502): glutamate receptor, metabotropic 2b [K04605]
* htr6 (117257628): 5-hydroxytryptamine receptor 6 [K04162]
* chrna4b (117257812): neuronal acetylcholine receptor subunit alpha-4b isoform X1 [K04806]
* 117257846: voltage-gated purine nucleotide uniporter SLC17A9-like [K12303]
* adora1b (117257850): adenosine receptor A1b [K04265]
* 117257914: adenosine receptor A1 [K04265]
* grm6a (117257989): glutamate receptor, metabotropic 6a [K04608]
* 117258025: P2Y purinoceptor 1-like [K04270]
* 117258098: 5-hydroxytryptamine receptor 2B-like [K04145]
* ogfr (117258139): opioid growth factor receptor [K27951]
* adcy6b (117258192): adenylate cyclase type 6 [K08046; EC 4.6.1.1]
* 117258226: adenylate cyclase 6 [K08046; EC 4.6.1.1]
* slc6a1a (117258276): sodium- and chloride-dependent GABA transporter 1a [K05034]
* gnb1a (117258303): guanine nucleotide-binding protein G(I)/G(S)/G(T) subunit beta-1 [K04536]
* 117258332: metabotropic glutamate receptor 7-like isoform X1 [K04609]
* gnas (117258383): guanine nucleotide-binding protein G(s) subunit alpha [K04632]
* gabrd (117258408): gamma-aminobutyric acid receptor subunit delta [K05184]
* gnai3 (117258430): guanine nucleotide-binding protein G(i) subunit alpha [K04630]
* 117258616: vesicular inhibitory amino acid transporter-like [K15015]
* 117258649: metabotropic glutamate receptor 4-like [K04607]
* oprl1 (117258658): nociceptin receptor [K04216]
* 117258690: P2Y purinoceptor 1-like [K04270]
* 117258691: P2Y purinoceptor 1-like [K04270]
* 117258692: P2Y purinoceptor 1-like [K04270]
* tac3a (117258754): tachykinin-3a isoform X1 [K05240]
* 117258771: P2Y purinoceptor 1 [K04270]
* 117258831: P2Y purinoceptor 1-like [K04270]
* 117258833: P2Y purinoceptor 1-like [K04270]
* pdyn (117258870): proenkephalin-B [K15840]
* slc17a9b (117258907): solute carrier family 17 member 9b [K12303]
* 117259077: P2Y purinoceptor 14-like isoform X1 [K04299]
* 117259081: P2X purinoceptor 5 [K05219]
* grm5b (117259111): metabotropic glutamate receptor 5b [K04604]
* 117259200: P2Y purinoceptor 13-like [K08388]
* 117259201: P2Y purinoceptor 13 [K08388]
* 117259226: sodium- and chloride-dependent GABA transporter 2-like isoform X1 [K05045]
* p2ry1 (117259314): P2Y purinoceptor 1 [K04270]
* slc6a4a (117259378): solute carrier family 6 member 4a isoform X1 [K05037]
* p2ry2.1 (117259565): P2Y purinoceptor 2 isoform X1 [K04269]
* agrp (117259615): agouti-related protein [K05231]
* 117259812: P2Y purinoceptor 13-like [K08388]
* 117259828: sodium- and chloride-dependent GABA transporter 2-like [K05045]
* p2ry12 (117260124): P2Y purinoceptor 12 [K04298]
* 117260160: sodium- and chloride-dependent GABA transporter 2-like [K05045]
* 117260190: P2Y purinoceptor 14 [K04299]
* gria4a (117260199): glutamate receptor 4a isoform X1 [K05200]
* 117260215: glutamate receptor, ionotropic kainate 1 [K05201]
* drd2a (117260238): dopamine receptor D2a [K04145]
* grik4 (117260288): glutamate receptor ionotropic, kainate 4 isoform X1 [K05204]
* p2ry6 (117260335): P2Y purinoceptor 3 [K04272]
* p2ry4 (117260459): P2Y purinoceptor 4 [K04271]
* gria1a (117260524): glutamate receptor 1a isoform X1 [K05197]
* gabra4 (117260568): gamma-aminobutyric acid receptor subunit alpha-4 [K05175]
* 117260595: nicotinic acetylcholine receptor beta-2 [K04813]
* adra2db (117260634): alpha-2Db adrenergic receptor [K04140]
* gria2b (117260637): glutamate receptor 2b isoform X1 [K05198]
* 117260654: alpha-1A adrenergic receptor-like [K04136]
* drd1a (117260719): D(1) dopamine receptor [K04144]
* gabrb2a (117260876): gamma-aminobutyric acid receptor subunit beta-2a isoform X1 [K05181]
* gabra6a (117260878): gamma-aminobutyric acid receptor subunit alpha-6a isoform X1 [K05175]
* p2rx3a (117260884): P2X purinoceptor 3a [K05217]
* slc5a7a (117261001): high-affinity choline transporter 1 [K14387]
* 117261107: nicotinic acetylcholine receptor alpha-7 [K04809]
* gria3b (117261117): glutamate receptor 3 [K05199]
* gabrp (117261181): gamma-aminobutyric acid receptor subunit pi [K05189]
* htr4 (117261280): 5-hydroxytryptamine receptor 4 [K04160]
* gabra2b (117261287): gamma-aminobutyric acid receptor subunit alpha [K05175]
* hrh2a (117261289): histamine receptor H2a [K04150]
* glrbb (117261318): glycine receptor, beta b isoform X1 [K05196]
* 117261434: sodium- and chloride-dependent GABA transporter 2-like [K05045]
* adrb2a (117261449): adrenoceptor beta 2, surface a [K04142]
* 117261485: nicotinic acetylcholine receptor alpha-6 [K04808]
* grik1a (117261553): glutamate receptor ionotropic, kainate 1 isoform X1 [K05201]
* 117261580: high-affinity choline transporter 1-like isoform X2 [K14387]
* slc17a6a (117261793): vesicular glutamate transporter 2.2 [K12302]
* gnb5a (117261801): guanine nucleotide-binding protein subunit beta-5a [K04539]
* 117261802: succinate receptor 1-like [K04270]
* 117262028: muscarinic acetylcholine receptor M2-like [K04130]
* drd4a (117262030): dopamine receptor D4a [K04147]
* slc1a2b (117262067): excitatory amino acid transporter 2b isoform X1 [K05613]
* 117262337: guanine nucleotide-binding protein G(i) subunit alpha-1 [K04630]
* adrb2b (117262340): adrenoceptor beta 2, surface b [K04142]
* grm8b (117262436): glutamate receptor, metabotropic 8b [K04610]
* slc17a8 (117262546): vesicular glutamate transporter 3 [K12302]
* 117262630: nicotinic acetylcholine receptor alpha-7 [K04809]
* chrm4b (117262688): muscarinic acetylcholine receptor M4 [K04132]
* grm3 (117262721): metabotropic glutamate receptor 3 [K04606]
* slc6a13 (117262761): sodium- and chloride-dependent GABA transporter 2 [K05046]
* gnao1a (117262875): guanine nucleotide binding protein (G protein), alpha activating activity polypeptide O, a isoform X1 [K04534]
* gnb3b (117262989): guanine nucleotide-binding protein G(I)/G(S)/G(T) subunit beta-3b [K07825]
* grin2da (117263024): glutamate receptor ionotropic, NMDA 2D [K05212]
* gabbr1b (117263064): gamma-aminobutyric acid type B receptor subunit 1 isoform X1 [K04615]
* drd1b (117263235): dopamine receptor D1b [K04144]
* chrna11 (117263253): cholinergic receptor, nicotinic, alpha 11 isoform X1 [K04809]
* gngt1 (117263293): guanine nucleotide-binding protein G(T) subunit gamma-T1 [K04548]
* 117263394: nicotinic acetylcholine receptor alpha-7 [K04809]
* 117263687: glutamate receptor, ionotropic kainate 5 [K05205]
* p2rx5 (117263807): P2X purinoceptor 5 [K05219]
* 117263849: high-affinity choline transporter 1-like [K14387]
* 117263859: high-affinity choline transporter 1-like isoform X1 [K14387]
* gabbr2 (117263864): gamma-aminobutyric acid type B receptor subunit 2 [K04615]
* adcy2b (117263948): adenylate cyclase type 2b isoform X1 [K08042; EC 4.6.1.1]
* tac1 (117264040): protachykinin-1 [K05239]
* 117264082: histamine H3 receptor-like [K04151]
* 117264099: proopiomelanocortin [K05228]
* oprd1a (117264200): opioid receptor, delta 1a [K04213]
* 117264352: delta-type opioid receptor-like [K04214]
* drd3 (117264462): D(3) dopamine receptor [K04146]
* mc4r (117264484): melanocortin receptor 4 [K04202]
* 117264527: gamma-aminobutyric acid receptor subunit rho [K05190]
* htr5ab (117264538): 5-hydroxytryptamine (serotonin) receptor 5A, genome duplicate b [K04161]
* htr3a (117264652): 5-hydroxytryptamine receptor 3A [K04819]
* adcy3a (117264741): adenylate cyclase type 3 isoform X1 [K08043; EC 4.6.1.1]
* gng3 (117264975): guanine nucleotide-binding protein G(I)/G(S)/G(O) subunit gamma-3 [K04540]
* 117265048: guanine nucleotide-binding protein G(olf) subunit alpha [K04633]
* 117265068: 5-hydroxytryptamine receptor 3 [K04819]
* gnb3a (117265296): guanine nucleotide-binding protein G(I)/G(S)/G(T) subunit beta-3a [K07825]
* slc6a3 (117265547): sodium-dependent dopamine transporter [K05036]
* drd2l (117265556): dopamine receptor D2 like [K04145]
* 117265585: nicotinic acetylcholine receptor alpha-7 [K04809]
* adcy2a (117265672): adenylate cyclase type 2 [K08042; EC 4.6.1.1]
* prkcg (117265709): protein kinase C alpha type [K19663; EC 2.7.11.13]
* grik2 (117265788): glutamate receptor ionotropic, kainate 2 isoform X1 [K05202]
* grik3 (117265937): glutamate receptor, ionotropic kainate 3 [K05203]
* grin2db (117266036): glutamate receptor ionotropic, NMDA 2D [K05212]
* chrnb2 (117266053): neuronal acetylcholine receptor subunit beta-2 [K04813]
* gabbr1a (117266060): gamma-aminobutyric acid type B receptor subunit 1 [K04615]
* grik5 (117266087): glutamate receptor ionotropic, kainate 5 [K05205]
* oprd1b (117266208): opioid receptor, delta 1b [K04213]
* 117266359: gamma-aminobutyric acid type B receptor subunit 2-like [K04615]
* chrna7a (117266581): nicotinic acetylcholine receptor alpha-7 [K04809]
* gabrg2 (117266622): gamma-aminobutyric acid receptor subunit gamma-2 isoform X1 [K05186]
* gabrg1 (117266658): gamma-aminobutyric acid receptor subunit gamma-1 [K05186]
* gabra2a (117266676): gamma-aminobutyric acid receptor subunit alpha-2 [K05175]
* 117266694: gamma-aminobutyric acid receptor subunit rho [K05190]
* gng2 (117266706): guanine nucleotide-binding protein G(I)/G(S)/G(O) subunit gamma-2 [K07826]
* plcb2 (117266757): 1-phosphatidylinositol 4,5-bisphosphate phosphodiesterase beta-2 [K05858; EC 3.1.4.11]
* htr1d (117266776): 5-hydroxytryptamine receptor 1D [K04153]
* chrm5a (117266904): muscarinic acetylcholine receptor M5a [K04133]
* htr1b (117266906): 5-hydroxytryptamine receptor 1B [K04153]
* slc1a8b (117266940): solute carrier family 1 member 8b [K05618]
* gng7 (117267042): guanine nucleotide-binding protein G(I)/G(S)/G(O) subunit gamma-7 [K04543]
* gnb5b (117267053): guanine nucleotide-binding protein subunit beta-5b [K04539]
* 117267075: histamine H2 receptor [K04268]
* gna11b (117267243): guanine nucleotide-binding protein subunit alpha-11b isoform X1 [K04635]
* grin3ba (117267309): glutamate receptor ionotropic, NMDA 3B isoform X1 [K05214]
* gabrb1 (117267488): gamma-aminobutyric acid receptor subunit beta-1 [K05181]
* gabrr2a (117267636): gamma-aminobutyric acid receptor subunit rho-2a [K05190]
* grm1b (117267639): metabotropic glutamate receptor 1b isoform X1 [K04603]
* slc1a9 (117267785): solute carrier family 1 member 9 isoform X1 [K05613]
* gabrb4 (117267857): gamma-aminobutyric acid receptor subunit beta-4 isoform X1 [K05192]
* gng13b (117267988): guanine nucleotide-binding protein G(I)/G(S)/G(O) subunit gamma-13b [K04547]
* 117267994: guanine nucleotide-binding protein G(I)/G(S)/G(O) subunit gamma-7-like [K04347]
* gabra1 (117268022): gamma-aminobutyric acid receptor subunit alpha-1 isoform X1 [K05175]
* 117268039: 5-hydroxytryptamine receptor 3 [K04819]
* gabra3 (117268101): gamma-aminobutyric acid receptor subunit alpha-3 isoform X1 [K05175]
* prkcbb (117268140): protein kinase C beta type isoform X1 [K19662; EC 2.7.11.13]
* grin2ca (117268170): glutamate receptor, ionotropic, N-methyl D-aspartate 2Ca [K05211]
* grin2ba (117268289): glutamate receptor ionotropic, NMDA 2B [K05210]
* 117268316: MFS transporter, DHA1 family, solute carrier family 18 (vesicular amine transporter), member A1/2 [K08155]
* prkcab (117268354): protein kinase C alpha type isoform X1 [K02677; EC 2.7.11.13]
* prkacaa (117268372): protein kinase, cAMP-dependent, catalytic, alpha, genome duplicate a isoform X1 [K04345; EC 2.7.11.11]
* slc17a7a (117268589): solute carrier family 17 member 7a [K12302]
* grin2aa (117268595): glutamate receptor ionotropic, NMDA 2A [K05209]
* 117268678: 5-hydroxytryptamine receptor 3 [K04819]
* adcy9b (117268794): adenylate cyclase 9 [K08049; EC 4.6.1.1]
* adora2ab (117269244): adenosine A2a receptor b [K04266]
* 117269255: glutamate receptor 1 [K05197]
* grin3a (117269298): glutamate receptor ionotropic, NMDA 3A [K05213]
* tacr1b (117269299): tachykinin receptor 1b [K04222]
* 117269356: excitatory amino acid transporter 1-like [K05614]
* si:dkey-247m21.3 (117269425): 5-hydroxytryptamine receptor 4 [K04160]
* 117269430: alpha-2B adrenergic receptor [K04139]
* adra1ab (117269515): alpha-1A adrenergic receptor isoform X1 [K04135]
* 117269641: guanine nucleotide-binding protein G(q) subunit alpha-like isoform X1 [K04634]
* grin1a (117269746): glutamate receptor ionotropic, NMDA 1a isoform X1 [K05208]
* gria4b (117269805): glutamate receptor 4b isoform X1 [K05200]
* htr1ab (117270008): 5-hydroxytryptamine (serotonin) receptor 1A b isoform X1 [K04153]
* gng10 (117270039): guanine nucleotide-binding protein G(I)/G(S)/G(O) subunit gamma-10 [K04545]
* gria3a (117270114): glutamate receptor 3 [K05199]
* grm5a (117270178): glutamate receptor, metabotropic 5a isoform X1 [K04604]
* 117270347: gamma-aminobutyric acid receptor subunit rho [K05190]
* 117270361: alpha-1A adrenergic receptor-like [K04136]
* si:dkey-206f10.1 (117270489): adenylate cyclase type 8 [K08048; EC 4.6.1.1]
* 117270585: proopiomelanocortin [K05228]
* chrm5b (117270696): muscarinic acetylcholine receptor M5b [K04133]
* 117270700: glutamate receptor, ionotropic kainate 2 [K05202]
* pnocb (117270813): prepronociceptin b [K25696]
* plcb1l (117270860): phosphatidylinositol phospholipase C, beta [K05858; EC 3.1.4.11]
* adora2b (117270879): adenosine receptor A2b [K04267]
* gabra6b (117270911): gamma-aminobutyric acid receptor subunit alpha-6 isoform X1 [K05175]
* 117270969: gamma-aminobutyric acid receptor subunit rho [K05190]
* htr1e (117271013): 5-hydroxytryptamine receptor 1E [K04153]
* plcb4b (117271061): phosphatidylinositol phospholipase C, beta [K05858; EC 3.1.4.11]
* adcy3b (117271141): adenylate cyclase 3 [K08043; EC 4.6.1.1]
* grm1a (117271197): metabotropic glutamate receptor 1 isoform X1 [K04603]
* 117271278: vesicular inhibitory amino acid transporter-like [K15015]
* slc6a9 (117271546): sodium- and chloride-dependent glycine transporter 1 isoform X1 [K05038]
* 117271593: proenkephalin-A-like [K18832]
* oprk1 (117271602): kappa-type opioid receptor [K04214]
* 117271607: guanine nucleotide-binding protein G(I)/G(S)/G(O) subunit gamma-5-like [K04542]
* slc6a2 (117271635): sodium-dependent noradrenaline transporter [K05035]
* slc1a7a (117271669): solute carrier family 1 member 7a [K05618]
* asip2b (117271681): agouti-signaling protein 2b [K05231]
* prkacbb (117271818): protein kinase, cAMP-dependent, catalytic, beta b isoform X1 [K04345; EC 2.7.11.11]
* 117272022: sodium- and chloride-dependent betaine transporter-like isoform X1 [K05045]
* adcy8 (117272061): adenylate cyclase type 8 isoform X1 [K08048; EC 4.6.1.1]
* 117272080: sodium- and chloride-dependent GABA transporter 2-like [K05046]
* 117272123: sodium- and chloride-dependent GABA transporter 2-like [K05046]
* gnal2 (117272153): guanine nucleotide-binding protein G(olf) subunit alpha [K04633]
* 117272154: sodium- and chloride-dependent GABA transporter 3-like isoform X1 [K05045]
* 117272159: solute carrier family 1 (high affinity glutamate/aspartate transporter), member 6 [K05617]
* gng12a (117272176): guanine nucleotide-binding protein G(I)/G(S)/G(O) subunit gamma-12a isoform X1 [K04347]
* 117272185: sodium- and chloride-dependent GABA transporter 2-like [K05046]
* 117272186: sodium- and chloride-dependent GABA transporter 2-like isoform X1 [K05046]
* gng8 (117272349): guanine nucleotide-binding protein G(I)/G(S)/G(O) subunit gamma-8 [K04544]
* 117272452: adenylate cyclase 1 [K08041; EC 4.6.1.1]
* htr3b (117272629): 5-hydroxytryptamine receptor 3B [K04819]
* gabrb2b (117272642): gamma-aminobutyric acid receptor subunit beta [K05181]
* 117272884: alpha-2 adrenergic receptor [K04140]

## Compounds on the reference map, across all species
ATP; ADP; UDP; L-Glutamate; UDP-glucose; Glycine; UTP; Calcium cation; Choline; Diacylglycerol; Adenosine; 4-Aminobutanoate; Histamine; L-Noradrenaline; 3',5'-Cyclic AMP; Cl-; Serotonin; L-Adrenaline; Sodium cation; Acetylcholine; beta-Endorphin; alpha-Melanotropin; Dopamine; MET-enkephalin; Nocistatin; alpha-Neoendorphin; beta-Neoendorphin; Leu-enkephalin; Nociceptin; Substance P; Neuropeptide K; Neuropeptide gamma; Neurokinin A; Neurokinin B; Endokinin A/B; Endokinin C; Endokinin D; Agouti related protein (87-132); beta-Melanotropin; gamma-Melanotropin

Name of this pathway: Neuroactive ligand signaling - Epinephelus lanceolatus (giant grouper)
KEGG pathway ely04082
Class: Environmental Information Processing > Signaling molecules and interaction

Neuroactive ligand signaling is a process where receptors and ligands on the cell membrane initiate intracellular signaling pathways. It plays a crucial role in the development of various brain disorders.

## Related pathways
* Neuroactive ligand-receptor interaction
